Regulon: F775_30822 targets
Species: Aegilops tauschii
Database: PlantRegMap
Method: promoter scan with the factor's binding motif, no further support

Genes with the motif in their promoter (342):
F775_00898, F775_23893, F775_25779, F775_00875, F775_16150, F775_09280, F775_11383, F775_22409, F775_11455, EPlATAG00000002504, EPlATAG00000010054, F775_02490, F775_44007, F775_14585, F775_29160, F775_09282, F775_24408, F775_31159, F775_43273, F775_10501, F775_27968, F775_09590, F775_22798, F775_31339, F775_05381,
F775_15338, F775_26622, F775_11571, F775_52676, F775_25823, F775_08137, F775_06804, F775_25697, F775_28154, F775_06943, F775_15262, F775_19627, F775_06676, F775_43479, F775_23917, F775_42529, F775_43072, F775_20669, F775_22615, F775_00549, F775_12686, F775_30612, EPlATAG00000000281, F775_43710, EPlATAG00000002865,
F775_12855, F775_22498, F775_33049, EPlATAG00000000059, F775_42350, F775_14565, F775_13624, F775_26293, F775_15460, F775_24575, F775_14026, F775_23290, F775_14581, F775_12576, F775_01392, F775_25484, F775_31718, F775_28906, F775_15603, F775_24904, F775_27024, F775_18167, F775_12826, EPlATAG00000002920, F775_25106,
F775_19315, F775_10374, F775_00227, F775_43476, F775_16033, F775_22359, F775_09143, F775_01060, F775_19653, F775_33269, F775_20955, F775_05233, F775_32252, F775_17954, F775_03112, F775_25473, F775_43723, F775_23685, F775_29329, F775_23935, EPlATAG00000003056, F775_07645, F775_16444, F775_25050, F775_32949,
F775_06387, F775_16806, F775_28729, F775_12372, F775_01112, F775_21985, F775_09399, F775_13553, F775_25652, F775_31805, F775_04400, EPlATAG00000000073, EPlATAG00000001900, F775_01809, F775_29565, F775_25029, F775_25064, F775_28421, F775_21956, F775_13689, EPlATAG00000000933, F775_32837, F775_08133, F775_00540, F775_29004,
EPlATAG00000001433, F775_03866, EPlATAG00000010004, F775_24151, F775_15909, EPlATAG00000000796, F775_12119, F775_16927, F775_11645, F775_25263, EPlATAG00000001109, F775_26257, F775_10133, F775_03958, F775_01775, F775_31990, F775_32669, F775_12941, F775_14301, F775_06474, F775_33294, F775_10498, F775_43580, EPlATAG00000002756, F775_30152,
F775_11562, F775_14962, F775_13448, F775_14110, F775_05926, F775_09138, F775_25530, F775_05408, F775_43583, F775_18069, F775_11799, F775_27192, F775_28311, F775_18585, EPlATAG00000000400, F775_22264, F775_05645, F775_31016, F775_08847, F775_13539, F775_01648, F775_12325, F775_20898, F775_09415, F775_16282,
F775_32159, F775_19338, F775_11400, F775_42530, F775_23175, F775_43848, F775_15503, F775_09163, F775_33032, F775_19008, EPlATAG00000010063, F775_18055, F775_22127, F775_32134, F775_20890, F775_08584, F775_18625, F775_16950, F775_10625, F775_05049, F775_08609, F775_25637, EPlATAG00000003010, F775_20225, F775_44084,
F775_43629, F775_06882, F775_00665, F775_43333, F775_12778, EPlATAG00000002130, F775_08865, EPlATAG00000002994, F775_04496, F775_05581, F775_00507, F775_00301, F775_20095, F775_13676, EPlATAG00000002021, F775_29338, F775_07763, F775_52455, F775_30160, F775_12100, EPlATAG00000002945, F775_11970, F775_10284, F775_10214, F775_01972,
F775_23525, F775_19186, F775_23887, F775_20864, F775_08212, F775_01816, F775_03457, F775_07020, F775_52326, F775_05184, F775_14600, F775_14180, F775_07445, F775_14654, F775_25795, F775_22865, F775_14364, F775_17219, F775_11856, F775_29569, F775_21631, F775_19794, F775_11050, F775_30986, F775_15054,
EPlATAG00000000297, F775_04391, F775_07693, F775_42428, F775_02105, EPlATAG00000001488, F775_10248, F775_16425, EPlATAG00000001573, F775_32646, F775_06384, F775_05182, F775_22537, F775_12360, F775_19017, F775_05812, F775_24783, EPlATAG00000002468, F775_31020, F775_11481, F775_08287, F775_09405, F775_28910, F775_05618, EPlATAG00000003023,
F775_17914, F775_01289, F775_03698, F775_22758, F775_15660, EPlATAG00000001970, F775_07190, F775_30509, F775_08178, F775_25923, F775_15365, F775_28593, EPlATAG00000010090, F775_10497, F775_22492, F775_21905, EPlATAG00000010062, EPlATAG00000002554, EPlATAG00000000202, F775_11371, F775_28194, F775_31889, F775_30544, EPlATAG00000000374, F775_18538,
F775_11881, F775_14168, F775_30845, F775_10223, F775_43863, F775_08377, F775_27539, F775_31482, F775_09876, F775_10489, F775_18353, F775_33115, F775_23288, F775_26066, EPlATAG00000000227, F775_43974, F775_05733, F775_01082, EPlATAG00000001264, F775_31079, EPlATAG00000000140, EPlATAG00000001079, F775_07241, F775_01067, F775_43727,
F775_19979, F775_10769, F775_07290, F775_14383, F775_22122, F775_00660, F775_04866, EPlATAG00000002787, F775_22554, F775_42360, F775_02608, F775_32729, F775_11697, EPlATAG00000001772, F775_13073, F775_09246, F775_23687
